Thyroid hormone biosynthesis in Haplochromis burtoni

Class: Hormone biosynthesis. Proteins placed by automatic annotation (unreviewed entries).

Member: NAD(P)H oxidase (H2O2-forming) (EC 1.6.3.1). Genes: ENSHBUG00000002763.1 (A0A3Q2UV38)
  NADH + O2 + H(+) = H2O2 + NAD(+) [RHEA:11264]
  NADPH + O2 + H(+) = H2O2 + NADP(+) [RHEA:11260]
